Organism: Mus musculus (translated from human by orthology)
Evidence: text mining, prediction, high-throughput screens or automatic expansion of pathway diagrams; not curated as such by hand

Text-mined or predicted regulation:
Egf (Pro-epidermal growth factor) acts on [this gene product] [BEL-Large-Corpus; PMID 17081983]
Transcription factors without a cited paper, each regulates transcription of [this gene product]: Cebpa, Esr1, Ets1, Fos, Foxp1, Gata2, Gata3, Hnf4a, Mitf, Stat1, Tfap2c, Vdr [PAZAR, DoRothEA confidence D]; Ctcf, Foxa1 [ENCODE-proximal, PAZAR, DoRothEA confidence D]; Elf1, Etv4, Foxp2, Hhex, Klf13, Klf4, Klf5, Klf9, Mbd2, Mycn, Snai2, Zbtb7a, Zeb1, Zhx1 [ReMap, DoRothEA confidence D]; Foxa2 [ENCODE-proximal]; Sox13 [ARACNe-GTEx, ReMap, DoRothEA confidence C]
Phosphorylation at Thr563 by Egf [BEL-Large-Corpus; PMID 17081983]

Target: Sorbs3
Identifier: Q9R1Z8
Protein name: Vinexin